One subsystem of sjapgem S.japonica carotenoid curated, a genome-scale metabolic model of Saccharina japonica: 4 reactions and 4 genes.

1. phosphopantothenate--cysteine ligase
   (R)-4'-phosphopantothenate + CTP + L-cysteine -> (R)-4'-phosphopantothenoyl-L-cysteine + H+ + CMP + diphosphate  (cytosol)
   Genes: SJ04933

2. 4'-phosphopantothenoylcysteine decarboxylase
   H+ + (R)-4'-phosphopantothenoyl-L-cysteine -> 4'-phosphopantetheine + CO2  (cytosol)
   Genes: SJ19413

3. phosphopantetheine adenylyltransferase
   H+ + 4'-phosphopantetheine + ATP -> 3'-dephospho-CoA + diphosphate  (cytosol)
   Genes: (SJ10598) or (SJ20645)

4. dephospho-CoA kinase
   ATP + 3'-dephospho-CoA -> ADP + H+ + coenzyme A  (cytosol)
   Genes: (SJ10598) or (SJ20645)

Genes: SJ10598, SJ20645, SJ19413, SJ04933

Subsystem: coenzyme A biosynthesis I (prokaryotic)